One subsystem of AGORA2 Bacteroides neonati MS4, a genome-scale metabolic model of Bacteroides neonati MS4, version 2.01: 11 reactions and 10 genes.

reaction | equation | compartment | EC | gene rule | PMID
3-deoxy-D-arabino-heptulosonate 7-phosphate synthetase | D-Erythrose 4-phosphate + H2O + Phosphoenolpyruvate → 2-Dehydro-3-deoxy-D-arabino-heptonate 7-phosphate + phosphate | cytosol | 4.1.2.15 | TY03_RS20570 and unknown genes | -
3-dehydroquinate synthase | 2-Dehydro-3-deoxy-D-arabino-heptonate 7-phosphate → 3-Dehydroquinate + phosphate | cytosol | 4.2.3.4 | TY03_RS08085 | -
3-dehydroquinate dehydratase, irreversible | 3-Dehydroquinate → 3-Dehydroshikimate + H2O | cytosol | 4.2.1.10 | TY03_RS00995 | -
shikimate dehydrogenase | 3-Dehydroshikimate + H+ + NADPH ⇌ NADP+ + Shikimate | cytosol | 1.1.1.25 | TY03_RS07130 | -
shikimate kinase | ATP + Shikimate → ADP + H+ + Shikimate 5-phosphate | cytosol | 2.7.1.71 | TY03_RS02620 | -
3-phosphoshikimate 1-carboxyvinyltransferase | Phosphoenolpyruvate + Shikimate 5-phosphate ⇌ 5-O-(1-Carboxyvinyl)-3-phosphoshikimate + phosphate | cytosol | 2.5.1.19 | TY03_RS08100 | -
chorismate synthase | 5-O-(1-Carboxyvinyl)-3-phosphoshikimate → chorismate + phosphate | cytosol | 4.2.3.5 | TY03_RS14310 | -
chorismate mutase | chorismate → Prephenate | cytosol | 5.4.99.5 | - | -
L-arogenate:2-oxoglutarate aminotransferase | L-Arogenate + Oxaloacetate ⇌ L-aspartate + Prephenate | cytosol | 2.6.1.57 | TY03_RS20565 | -
prephenate dehydratase | H+ + Prephenate → CO2 + H2O + keto-phenylpyruvate | cytosol | 4.2.1.51 | TY03_RS20560 | -
Phenylalanine Transaminase | 2-Oxoglutarate + L-phenylalanine ⇌ L-glutamate + keto-phenylpyruvate | cytosol | 2.6.1.1, 2.6.1.42, 2.6.1.5, 2.6.1.57, 2.6.1.58, 2.6.1.9 | TY03_RS20565 or (unknown gene and TY03_RS05405) | -

Genes: TY03_RS14310, TY03_RS20570, TY03_RS08085, TY03_RS00995, TY03_RS20565, TY03_RS05405, TY03_RS20560, TY03_RS08100, TY03_RS07130, TY03_RS02620

Subsystem: Phenylalanine metabolism